Ribosome 50S subunit in Candidatus Nanohaloarchaeota archaeon SVXNc

Genome GCA_029207735.1 (Other_Archaea); 17 of 33 orthologous groups present.

- RplA, Ribosomal protein L1 (COG0081): SVXNc_0111 (WEL19143.1, 209 aa)
- RplB, Ribosomal protein L2 (COG0090): SVXNc_0175 (WEL19207.1, 233 aa)
- RplC, Ribosomal protein L3 (COG0087): SVXNc_0178 (WEL19210.1, 323 aa)
- RplD, Ribosomal protein L4 (COG0088): SVXNc_0177 (WEL19209.1, 252 aa)
- RplE, Ribosomal protein L5 (COG0094): SVXNc_0884 (WEL19891.1, 168 aa)
- RplF, Ribosomal protein L6P/L9E (COG0097): SVXNc_0887 (WEL19894.1, 174 aa)
- RplJ, Ribosomal protein L10 (COG0244): SVXNc_0110 (WEL19142.1, 326 aa)
- RplK, Ribosomal protein L11 (COG0080): SVXNc_0112 (WEL19144.1, 165 aa)
- RplM, Ribosomal protein L13 (COG0102): SVXNc_0928 (WEL19930.1, 143 aa)
- RplN, Ribosomal protein L14 (COG0093): SVXNc_0881 (WEL19888.1, 131 aa)
- RplP, Ribosomal protein L16/L10AE (COG0197): SVXNc_0564 (WEL19582.1, 175 aa)
- RplR, Ribosomal protein L18 (COG0256): SVXNc_0890 (WEL19897.1, 169 aa)
- RplV, Ribosomal protein L22 (COG0091): SVXNc_0173 (WEL19205.1, 138 aa)
- RplW, Ribosomal protein L23 (COG0089): SVXNc_0176 (WEL19208.1, 89 aa)
- RplX, Ribosomal protein L24 (COG0198): SVXNc_0882 (WEL19889.1, 251 aa)
- RpmC, Ribosomal protein L29 (COG0255): SVXNc_0876 (WEL19883.1, 65 aa)
- RpmD, Ribosomal protein L30/L7E (COG1841): SVXNc_0892 (WEL19899.1, 115 aa)
Not found in this genome: RplI (COG0359), RplL (COG0222), RplO (COG0200), RplQ (COG0203), RplS (COG0335), RplT (COG0292), RplU (COG0261), RplY (COG1825), RpmA (COG0211), RpmB (COG0227), RpmE (COG0254), RpmF (COG0333), RpmG (COG0267), RpmH (COG0230), RpmI (COG0291), RpmJ (COG0257)
